MapMan bin: Protein homeostasis > ubiquitin-proteasome system > 26S proteasome > 20S core particle > alpha-type components > component alpha type-6
Species: Beta vulgaris subsp. vulgaris
Database: MapMan bin assignment (MapMan store resource 534)
Identifier: 19.2.5.1.1.6
Parent bin: Protein homeostasis > ubiquitin-proteasome system > 26S proteasome > 20S core particle > alpha-type components

Genes assigned to this bin (2):
- bv_015080_aqrp
- bv7_161980_ejms
